# alpha-Linolenic acid metabolism - Cellulophaga algicola
KEGG pathway cao00592
Organism: Cellulophaga algicola (Prokaryotes > Bacteria > Bacteroidota > Cellulophaga)
Derived from the reference map by orthology, which does not show that the pathway is active here.
Class: Metabolism > Lipid metabolism

## Reactions
* OPC8-CoA => trans-2-Enoyl-OPC8-CoA. OPC8-CoA + FAD <=> trans-2-Enoyl-OPC8-CoA + FADH2 (R07888, EC 1.3.3.6). Catalysed by acyl-CoA oxidase: Celal_2067.
* 3-Oxo-OPC8-CoA => OPC6-CoA. OPC6-CoA + Acetyl-CoA <=> CoA + 3-Oxo-OPC8-CoA (R07891, EC 2.3.1.16). Catalysed by acetyl-CoA acyltransferase: Celal_0105.
* OPC6-CoA => trans-2-Enoyl-OPC6-CoA. OPC6-CoA + FAD <=> trans-2-Enoyl-OPC6-CoA + FADH2 (R07892, EC 1.3.3.6). Catalysed by acyl-CoA oxidase: Celal_2067.
* 3-Oxo-OPC6-CoA => OPC4-CoA. OPC4-CoA + Acetyl-CoA <=> CoA + 3-Oxo-OPC6-CoA (R07895, EC 2.3.1.16). Catalysed by acetyl-CoA acyltransferase: Celal_0105.
* OPC4-CoA => trans-2-Enoyl-OPC4-CoA. OPC4-CoA + FAD <=> trans-2-Enoyl-OPC4-CoA + FADH2 (R07896, EC 1.3.3.6). Catalysed by acyl-CoA oxidase: Celal_2067.
* 3-Oxo-OPC4-CoA => (+)-7-Isojasmonic acid CoA. (+)-7-Isojasmonic acid CoA + Acetyl-CoA <=> CoA + 3-Oxo-OPC4-CoA (R07899, EC 2.3.1.16). Catalysed by acetyl-CoA acyltransferase: Celal_0105.
* Phosphatidylcholine => (9Z,12Z,15Z)-Octadecatrienoic acid. Phosphatidylcholine + H2O <=> 1-Acyl-sn-glycero-3-phosphocholine + (9Z,12Z,15Z)-Octadecatrienoic acid (R07859, EC 3.1.1.4). Catalysed by phospholipase A1/A2: Celal_3085.
* Phosphatidylcholine => (9Z,12Z,15Z)-Octadecatrienoic acid. Phosphatidylcholine + H2O <=> 2-Acyl-sn-glycero-3-phosphocholine + (9Z,12Z,15Z)-Octadecatrienoic acid (R07860, EC 3.1.1.32). Catalysed by phospholipase A1/A2: Celal_3085.
